Trehalose biosynthesis in Halogranum rubrum

Class: Glycan biosynthesis. Proteins placed by automatic annotation (unreviewed entries).

Member: trehalose-phosphatase (EC 3.1.3.12). Genes: SAMN04487950_0955 (A0A1I4C6V3), SAMN04487950_3546 (A0A1I4H6N3)
  alpha,alpha-trehalose 6-phosphate + H2O = alpha,alpha-trehalose + phosphate [RHEA:23420]
